Fatty acid biosynthesis in Tranquillimonas rosea

Class: Lipid metabolism. Proteins placed by automatic annotation (unreviewed entries).

Member: enoyl-[acyl-carrier-protein] reductase (NADH) (EC 1.3.1.9). Genes: SAMN04490244_104384 (A0A1H9TUH5), SAMN04490244_106322 (A0A1H9V7J5)
  a 2,3-saturated acyl-[ACP] + NAD(+) = a (2E)-enoyl-[ACP] + NADH + H(+) [RHEA:10240]
Member: beta-ketoacyl-[acyl-carrier-protein] synthase III (EC 2.3.1.180). Genes: fabH (SAMN04490244_104208, A0A1H9TIP7)
  malonyl-[ACP] + acetyl-CoA + H(+) = 3-oxobutanoyl-[ACP] + CO2 + CoA [RHEA:12080]
Member: 3-hydroxyacyl-[acyl-carrier-protein] dehydratase (EC 4.2.1.59). Genes: SAMN04490244_104382 (A0A1H9TUQ2)
  a (3R)-hydroxyacyl-[ACP] = a (2E)-enoyl-[ACP] + H2O [RHEA:13097]
Member: 3-oxoacyl-[acyl-carrier-protein] reductase (EC 1.1.1.100). Genes: SAMN04490244_101337 (A0A1H9PU88)
  a (3R)-hydroxyacyl-[ACP] + NADP(+) = a 3-oxoacyl-[ACP] + NADPH + H(+) [RHEA:17397]
Member: beta-ketoacyl-[acyl-carrier-protein] synthase I (EC 2.3.1.41); beta-ketoacyl-[acyl-carrier-protein] synthase II (EC 2.3.1.179). Genes: SAMN04490244_101335 (A0A1H9PU44)
  a fatty acyl-[ACP] + malonyl-[ACP] + H(+) = a 3-oxoacyl-[ACP] + holo-[ACP] + CO2 [RHEA:22836]
  (9Z)-hexadecenoyl-[ACP] + malonyl-[ACP] + H(+) = 3-oxo-(11Z)-octadecenoyl-[ACP] + holo-[ACP] + CO2 [RHEA:55040]
Other members. Genes: acpP (SAMN04490244_101336, A0A1H9PVG1), SAMN04490244_101535 (A0A1H9QAL4)
